Protein lipoylation via exogenous pathway in Xenorhabdus khoisanae

Class: Protein modification. Proteins placed by automatic annotation (unreviewed entries).

Sub-pathway: protein N(6)-(lipoyl)lysine from lipoate
Step 1 of 2: lipoate--protein ligase (EC 6.3.1.20). Genes: lplA (AB204_16725, A0A0J5FP13)
  L-lysyl-[lipoyl-carrier protein] + (R)-lipoate + ATP = N(6)-[(R)-lipoyl]-L-lysyl-[lipoyl-carrier protein] + AMP + diphosphate + H(+) [RHEA:49288]
